A KEGG organism pathway
Organism: Amycolatopsis carbonis (Prokaryotes > Bacteria > Actinomycetota > Amycolatopsis)
Projected from a reference pathway through KEGG orthologs, so not all of it need apply to this organism.

## Reaction sequence 1
1) alpha-D-Glucose => alpha-D-Glucose 6-phosphate. ATP + alpha-D-Glucose <=> ADP + alpha-D-Glucose 6-phosphate (R01786, EC 2.7.1.2). Catalysed by glucokinase: QRX50_17640, QRX50_20465, QRX50_26685, QRX50_42880, QRX50_44850. Alternatively: Polyphosphate + alpha-D-Glucose <=> Polyphosphate + alpha-D-Glucose 6-phosphate (R02189, EC 2.7.1.63). Catalysed by polyphosphate glucokinase: QRX50_43980.
2) alpha-D-Glucose 6-phosphate <=> D-Fructose 6-phosphate (R13199, EC 5.3.1.9). Catalysed by glucose-6-phosphate isomerase: QRX50_42955.
3) D-Fructose 6-phosphate => D-Fructose 1,6-bisphosphate. ATP + D-Fructose 6-phosphate <=> ADP + D-Fructose 1,6-bisphosphate (R00756, EC 2.7.1.11). Catalysed by ATP-dependent phosphofructokinase / diphosphate-dependent phosphofructokinase: QRX50_44780.
4) D-Fructose 1,6-bisphosphate <=> Glycerone phosphate + D-Glyceraldehyde 3-phosphate (R01068, EC 4.1.2.13). Catalysed by fructose-bisphosphate aldolase, class II: fbaA (QRX50_09410), QRX50_42870.
5) Glycerone phosphate <=> D-Glyceraldehyde 3-phosphate. D-Glyceraldehyde 3-phosphate <=> Glycerone phosphate (R01015, EC 5.3.1.1). Catalysed by triosephosphate isomerase (TIM): tpiA (QRX50_42990).
6) D-Glyceraldehyde 3-phosphate <=> 3-Phospho-D-glyceroyl phosphate. D-Glyceraldehyde 3-phosphate + Orthophosphate + NAD+ <=> 3-Phospho-D-glyceroyl phosphate + NADH + H+ (R01061, EC 1.2.1.12). Catalysed by glyceraldehyde 3-phosphate dehydrogenase (phosphorylating): gap (QRX50_43000).
7) 3-Phospho-D-glyceroyl phosphate <=> 3-Phospho-D-glycerate. ATP + 3-Phospho-D-glycerate <=> ADP + 3-Phospho-D-glyceroyl phosphate (R01512, EC 2.7.2.3). Catalysed by phosphoglycerate kinase: QRX50_42995.
8) 3-Phospho-D-glycerate <=> 2-Phospho-D-glycerate. 2-Phospho-D-glycerate <=> 3-Phospho-D-glycerate (R01518, EC 5.4.2.11). Catalysed by 2,3-bisphosphoglycerate-dependent phosphoglycerate mutase: QRX50_05170, QRX50_37815, QRX50_49150.
9) 2-Phospho-D-glycerate <=> Phosphoenolpyruvate. 2-Phospho-D-glycerate <=> Phosphoenolpyruvate + H2O (R00658, EC 4.2.1.11). Catalysed by enolase 1/2/3: eno (QRX50_14210), eno (QRX50_41105).
10) Phosphoenolpyruvate => Pyruvate. ATP + Pyruvate <=> ADP + Phosphoenolpyruvate (R00200, EC 2.7.1.40). Catalysed by pyruvate kinase: pyk (QRX50_44750).

## Reaction sequence 2
1) Oxaloacetate => Phosphoenolpyruvate. GTP + Oxaloacetate <=> GDP + Phosphoenolpyruvate + CO2 (R00431, EC 4.1.1.32). Catalysed by phosphoenolpyruvate carboxykinase (GTP): QRX50_08650. Alternatively: ITP + Oxaloacetate <=> IDP + Phosphoenolpyruvate + CO2 (R00726, EC 4.1.1.32). Catalysed by phosphoenolpyruvate carboxykinase (GTP): QRX50_08650.
2) Phosphoenolpyruvate <=> 2-Phospho-D-glycerate. Reaction R00658 (eno), as in step 9 of reaction sequence 1.
3) 2-Phospho-D-glycerate <=> 3-Phospho-D-glycerate. Reaction R01518 (QRX50_05170, QRX50_37815, QRX50_49150), as in step 8 of reaction sequence 1.
4) 3-Phospho-D-glycerate <=> 3-Phospho-D-glyceroyl phosphate. Reaction R01512 (QRX50_42995), as in step 7 of reaction sequence 1.
5) 3-Phospho-D-glyceroyl phosphate <=> D-Glyceraldehyde 3-phosphate. Reaction R01061 (gap), as in step 6 of reaction sequence 1.
6) D-Glyceraldehyde 3-phosphate <=> Glycerone phosphate. Reaction R01015 (tpiA), as in step 5 of reaction sequence 1.
7) Glycerone phosphate + D-Glyceraldehyde 3-phosphate <=> D-Fructose 1,6-bisphosphate. Reaction R01068 (fbaA, QRX50_42870), as in step 4 of reaction sequence 1.
8) D-Fructose 1,6-bisphosphate => D-Fructose 6-phosphate. D-Fructose 1,6-bisphosphate + H2O <=> D-Fructose 6-phosphate + Orthophosphate (R00762, EC 3.1.3.11). Catalysed by fructose-1,6-bisphosphatase II: glpX (QRX50_15160).

## Reaction sequence 3
1) Pyruvate + Thiamin diphosphate => 2-(alpha-Hydroxyethyl)thiamine diphosphate. Pyruvate + Thiamin diphosphate <=> 2-(alpha-Hydroxyethyl)thiamine diphosphate + CO2 (R00014, EC 1.2.4.1). Catalysed by pyruvate dehydrogenase E1 component: QRX50_27970, aceE (QRX50_46350).
2) 2-(alpha-Hydroxyethyl)thiamine diphosphate + Enzyme N6-(lipoyl)lysine <=> [Dihydrolipoyllysine-residue acetyltransferase] S-acetyldihydrolipoyllysine + Thiamin diphosphate (R03270, EC 1.2.4.1). Catalysed by pyruvate dehydrogenase E1 component: QRX50_27970, aceE.
3) [Dihydrolipoyllysine-residue acetyltransferase] S-acetyldihydrolipoyllysine <=> Acetyl-CoA + Enzyme N6-(dihydrolipoyl)lysine. Acetyl-CoA + Enzyme N6-(dihydrolipoyl)lysine <=> CoA + [Dihydrolipoyllysine-residue acetyltransferase] S-acetyldihydrolipoyllysine (R02569, EC 2.3.1.12). Catalysed by pyruvate dehydrogenase E2 component (dihydrolipoyllysine-residue acetyltransferase): QRX50_05690, QRX50_39320, sucB (QRX50_46110).
  Alternative to steps 1-3: Pyruvate => Acetyl-CoA. Pyruvate + CoA + NAD+ <=> Acetyl-CoA + CO2 + NADH + H+ (R00209, EC 1.2.1.104). Catalysed by pyruvate dehydrogenase E1 component: QRX50_27970, aceE; dihydrolipoyl dehydrogenase: lpdA (QRX50_21235), lpdA (QRX50_46105); pyruvate dehydrogenase E2 component (dihydrolipoyllysine-residue acetyltransferase): QRX50_05690, QRX50_39320, sucB. Alternatively: 2 Reduced ferredoxin + Acetyl-CoA + CO2 + 2 H+ <=> 2 Oxidized ferredoxin + Pyruvate + CoA (R01196, EC 1.2.7.11). Catalysed by 2-oxoglutarate/2-oxoacid ferredoxin oxidoreductase subunit alpha: QRX50_04700; 2-oxoglutarate/2-oxoacid ferredoxin oxidoreductase subunit beta: QRX50_04705.
4) Enzyme N6-(dihydrolipoyl)lysine <=> Enzyme N6-(lipoyl)lysine. Enzyme N6-(dihydrolipoyl)lysine + NAD+ <=> Enzyme N6-(lipoyl)lysine + NADH + H+ (R07618, EC 1.8.1.4). Catalysed by dihydrolipoyl dehydrogenase: lpdA.

## Further reactions
  alpha-D-Glucose <=> beta-D-Glucose (R01602, EC 5.1.3.3). Catalysed by aldose 1-epimerase: QRX50_12780.
  beta-D-Glucose => beta-D-Glucose 6-phosphate. ATP + beta-D-Glucose <=> ADP + beta-D-Glucose 6-phosphate (R01600, EC 2.7.1.2). Catalysed by glucokinase: QRX50_17640, QRX50_20465, QRX50_26685, QRX50_42880, QRX50_44850.
  beta-D-Glucose => beta-D-Glucose 6-phosphate. Polyphosphate + beta-D-Glucose <=> Polyphosphate + beta-D-Glucose 6-phosphate (R02187, EC 2.7.1.63). Catalysed by polyphosphate glucokinase: QRX50_43980.
  alpha-D-Glucose 6-phosphate <=> beta-D-Glucose 6-phosphate (R02739, EC 5.3.1.9). Catalysed by glucose-6-phosphate isomerase: QRX50_42955.
  alpha-D-Glucose 6-phosphate <=> beta-D-Fructose 6-phosphate (R02740, EC 5.3.1.9). Catalysed by glucose-6-phosphate isomerase: QRX50_42955.
  D-Fructose 6-phosphate <=> D-Fructose 1,6-bisphosphate. Diphosphate + D-Fructose 6-phosphate <=> Orthophosphate + D-Fructose 1,6-bisphosphate (R00764, EC 2.7.1.90). Catalysed by ATP-dependent phosphofructokinase / diphosphate-dependent phosphofructokinase: QRX50_44780.
  Pyruvate <=> Phosphoenolpyruvate. ATP + Pyruvate + Orthophosphate <=> AMP + Phosphoenolpyruvate + Diphosphate (R00206, EC 2.7.9.1). Catalysed by pyruvate, orthophosphate dikinase: QRX50_25970.
  Acetyl-CoA => Acetate. ATP + Acetate + CoA <=> ADP + Acetyl-CoA + Orthophosphate (R00229, EC 6.2.1.13). Catalysed by acetate---CoA ligase (ADP-forming): QRX50_41740.
  Acetate => Acetyl-CoA. ATP + Acetate + CoA <=> AMP + Diphosphate + Acetyl-CoA (R00235, EC 6.2.1.1). Catalysed by acetyl-CoA synthetase: acs (QRX50_11115), QRX50_32005, QRX50_42290.
  Acetaldehyde <=> Acetate. Acetaldehyde + NAD+ + H2O <=> Acetate + NADH + H+ (R00710, EC 1.2.1.3). Catalysed by aldehyde dehydrogenase (NAD+): QRX50_00450, QRX50_03170, QRX50_09795, QRX50_25980, QRX50_27955, QRX50_29740, QRX50_38450.
  Ethanol <=> Acetaldehyde. Ethanol + NADP+ <=> Acetaldehyde + NADPH + H+ (R00746, EC 1.1.1.2). Catalysed by alcohol dehydrogenase (NADP+): QRX50_05230.
  Ethanol <=> Acetaldehyde. Ethanol + NAD+ <=> Acetaldehyde + NADH + H+ (R00754, EC 1.1.1.1). Catalysed by S-(hydroxymethyl)glutathione dehydrogenase / alcohol dehydrogenase: QRX50_09800, QRX50_27960; alcohol dehydrogenase, propanol-preferring: QRX50_12985, QRX50_17915, QRX50_30715.
  D-Glucose => alpha-D-Glucose 6-phosphate. Protein N(pi)-phospho-L-histidine + D-Glucose <=> Protein histidine + alpha-D-Glucose 6-phosphate (R02738, EC 2.7.1.199). Catalysed by sugar PTS system EIIA component: QRX50_43315.
  Salicin => Salicin 6-phosphate. Protein N(pi)-phospho-L-histidine + Salicin <=> Protein histidine + Salicin 6-phosphate (R04394, EC 2.7.1.-). Catalysed by sugar PTS system EIIA component: QRX50_43315.
  Salicin 6-phosphate => beta-D-Glucose 6-phosphate. Salicin 6-phosphate + H2O <=> Salicyl alcohol + beta-D-Glucose 6-phosphate (R05134, EC 3.2.1.86). Catalysed by 6-phospho-beta-glucosidase: QRX50_01760.
  Arbutin => Arbutin 6-phosphate. Protein N(pi)-phospho-L-histidine + Arbutin <=> Protein histidine + Arbutin 6-phosphate (R05132, EC 2.7.1.-). Catalysed by sugar PTS system EIIA component: QRX50_43315.
  Arbutin 6-phosphate => beta-D-Glucose 6-phosphate. Arbutin 6-phosphate + H2O <=> Hydroquinone + beta-D-Glucose 6-phosphate (R05133, EC 3.2.1.86). Catalysed by 6-phospho-beta-glucosidase: QRX50_01760.
  Ethanol <=> Acetaldehyde. Ethanol + 2 Ferricytochrome c <=> 2 Ferrocytochrome c + Acetaldehyde + 2 H+ (R05198, EC 1.1.2.8). Catalysed by alcohol dehydrogenase (cytochrome c): QRX50_38145.

Name of this pathway: Glycolysis / Gluconeogenesis - Amycolatopsis carbonis
KEGG pathway acab00010
Class: Metabolism > Carbohydrate metabolism

## Modules complete in this genome
  Glycolysis, core module involving three-carbon compounds (M00002)
  Gluconeogenesis, oxaloacetate => fructose-6P (M00003)
  Glycolysis (Embden-Meyerhof pathway), glucose => pyruvate (M00001)
  Pyruvate oxidation, pyruvate => acetyl-CoA (M00307)
